Protein homeostasis > ubiquitin-proteasome system > ubiquitin-fold protein conjugation > Cullin-based ubiquitylation complexes > CUL4-DDB1 E3 ubiquitin ligase complexes > substrate adaptor activities > substrate adaptor (ABD1)
Lupinus albus, MapMan bin assignment (PLAZA 5.0)

Identifier: 19.2.2.8.3.4.2
Parent bin: Protein homeostasis > ubiquitin-proteasome system > ubiquitin-fold protein conjugation > Cullin-based ubiquitylation complexes > CUL4-DDB1 E3 ubiquitin ligase complexes > substrate adaptor activities

Genes assigned to this bin (2):
- Lalb_Chr24g0394411
- Lalb_Chr02g0143541
